# Biotin metabolism - Streptomyces actuosus
KEGG pathway sact00780
Organism: Streptomyces actuosus (Prokaryotes > Bacteria > Actinomycetota > Streptomyces)
Genes are placed on KEGG's reference pathway by orthology. The organism may not use every step.
Class: Metabolism > Metabolism of cofactors and vitamins

Biotin (vitamin H or vitamin B7) is the essential cofactor of biotin-dependent carboxylases, such as pyruvate carboxylase and acetyl-CoA carboxylase. Mammals cannot synthesize biotin, while in bacteria, fungi, and plants it is synthesized from pimelate thioester through different pathways. In E. coli and many organisms, pimelate thioester is derived from malonyl-ACP. The pathway starts with the methylation to malonyl-ACP methyl ester, followed by the fatty acid chain elongation cycle to form pimeloyl-ACP methyl ester, which is then demethylated to form pimeloyl-ACP. Pimeloyl-ACP is converted to biotin through the final four steps in the biotin bicyclic ring assembly, which are conserved among biotin-producing organisms. In B. subtilis, biotin is derived from pimeloyl-ACP formed by oxidative cleavage of long-chain acyl-ACPs. Some bacteria synthesize biotin from pimeloyl-CoA derived from pimelate. Biotin is covalently attached to biotin-dependent carboxylase by biotin protein ligase, also known as holocarboxylase synthase in mammals, to form an active holocarboxylase. After degradation of the biotinylated carboxylase into biocytin, it is further degraded by biotinidase to release free biotin, which is recycled in holocarboxylase synthesis. Biotin is catabolized by beta-oxidation of the valeric acid side chain or oxidation of sulfur in the heterocyclic ring.

[Biotin biosynthesis, pimeloyl-ACP/CoA => biotin (module M00123, complete in this genome)]
(1) Pimeloyl-[acyl-carrier protein] => 8-Amino-7-oxononanoate. Pimeloyl-[acyl-carrier protein] + L-Alanine <=> 8-Amino-7-oxononanoate + Acyl-carrier protein + CO2 (R10124, EC 2.3.1.47). Catalysed by 8-amino-7-oxononanoate synthase: DMT42_05245.
(2) New starting compound: Pimeloyl-CoA => 8-Amino-7-oxononanoate. Pimeloyl-CoA + L-Alanine <=> 8-Amino-7-oxononanoate + CoA + CO2 (R03210, EC 2.3.1.47). Catalysed by 8-amino-7-oxononanoate synthase: DMT42_05245.
(3) 8-Amino-7-oxononanoate => 7,8-Diaminononanoate. S-Adenosyl-L-methionine + 8-Amino-7-oxononanoate <=> S-Adenosyl-4-methylthio-2-oxobutanoate + 7,8-Diaminononanoate (R03231, EC 2.6.1.62). Catalysed by adenosylmethionine---8-amino-7-oxononanoate aminotransferase: DMT42_05255.
(4) 7,8-Diaminononanoate => Dethiobiotin. ATP + 7,8-Diaminononanoate + CO2 <=> ADP + Orthophosphate + Dethiobiotin (R03182, EC 6.3.3.3). Catalysed by dethiobiotin synthetase: DMT42_05260.
(5) Dethiobiotin => Biotin. Dethiobiotin + Sulfur donor + 2 S-Adenosyl-L-methionine + 2 e- + 2 H+ <=> Biotin + 2 L-Methionine + 2 5'-Deoxyadenosine (R01078, EC 2.8.1.6). Catalysed by biotin synthase: DMT42_05250.

[Pimeloyl-ACP biosynthesis, BioC-BioH pathway, malonyl-ACP => pimeloyl-ACP (module M00572, partly present)]
(1) Malonyl-[acyl-carrier protein] => Malonyl-[acp] methyl ester. Reaction R09543. No gene is listed for this step.
(2) Malonyl-[acp] methyl ester => 3-Ketoglutaryl-[acp] methyl ester. Malonyl-[acp] methyl ester + Malonyl-[acyl-carrier protein] <=> 3-Ketoglutaryl-[acp] methyl ester + CO2 + Acyl-carrier protein (R10115, EC 2.3.1.179). Catalysed by 3-oxoacyl-[acyl-carrier-protein] synthase II: DMT42_35890, fabF (DMT42_12370), DMT42_19770, DMT42_26510.
(3) 3-Ketoglutaryl-[acp] methyl ester => 3-Hydroxyglutaryl-[acp] methyl ester. 3-Ketoglutaryl-[acp] methyl ester + NADPH + H+ <=> 3-Hydroxyglutaryl-[acp] methyl ester + NADP+ (R10116, EC 1.1.1.100). Catalysed by 3-oxoacyl-[acyl-carrier protein] reductase: DMT42_30765, DMT42_36690, DMT42_05655, fabG (DMT42_08255), DMT42_08355, DMT42_17910, DMT42_19790, DMT42_20980, DMT42_22615.
(4) 3-Hydroxyglutaryl-[acp] methyl ester => Enoylglutaryl-[acp] methyl ester. 3-Hydroxyglutaryl-[acp] methyl ester <=> Enoylglutaryl-[acp] methyl ester + H2O (R10117, EC 4.2.1.59). Catalysed by 3-hydroxyacyl-[acyl-carrier-protein] dehydratase: DMT42_19795, DMT42_19800.
(5) Enoylglutaryl-[acp] methyl ester => Glutaryl-[acp] methyl ester. Enoylglutaryl-[acp] methyl ester + NADPH + H+ <=> Glutaryl-[acp] methyl ester + NADP+ (R10118, EC 1.3.1.10). Catalysed by enoyl-[acyl-carrier protein] reductase I: DMT42_20975.
(6) Glutaryl-[acp] methyl ester => 3-Ketopimeloyl-[acp] methyl ester. Glutaryl-[acp] methyl ester + Malonyl-[acyl-carrier protein] <=> 3-Ketopimeloyl-[acp] methyl ester + CO2 + Acyl-carrier protein (R10119, EC 2.3.1.179). Catalysed by 3-oxoacyl-[acyl-carrier-protein] synthase II: DMT42_35890, fabF, DMT42_19770, DMT42_26510.
(7) 3-Ketopimeloyl-[acp] methyl ester => 3-Hydroxypimeloyl-[acp] methyl ester. 3-Ketopimeloyl-[acp] methyl ester + NADPH + H+ <=> 3-Hydroxypimeloyl-[acp] methyl ester + NADP+ (R10120, EC 1.1.1.100). Catalysed by 3-oxoacyl-[acyl-carrier protein] reductase: DMT42_30765, DMT42_36690, DMT42_05655, fabG, DMT42_08355, DMT42_17910, DMT42_19790, DMT42_20980, DMT42_22615.
(8) 3-Hydroxypimeloyl-[acp] methyl ester => Enoylpimeloyl-[acp] methyl ester. 3-Hydroxypimeloyl-[acp] methyl ester <=> Enoylpimeloyl-[acp] methyl ester + H2O (R10121, EC 4.2.1.59). Catalysed by 3-hydroxyacyl-[acyl-carrier-protein] dehydratase: DMT42_19795, DMT42_19800.
(9) Enoylpimeloyl-[acp] methyl ester => Pimeloyl-[acyl-carrier protein] methyl ester. Enoylpimeloyl-[acp] methyl ester + NADPH + H+ <=> Pimeloyl-[acyl-carrier protein] methyl ester + NADP+ (R10122, EC 1.3.1.10). Catalysed by enoyl-[acyl-carrier protein] reductase I: DMT42_20975.
(10) Pimeloyl-[acyl-carrier protein] methyl ester => Pimeloyl-[acyl-carrier protein]. Reaction R09725. No gene is listed for this step.

[Further reactions]
  8-Amino-7-(carboxyamino)nonanoate => Dethiobiotin. 8-Amino-7-(carboxyamino)nonanoate + ATP <=> Dethiobiotin + ADP + Orthophosphate (R12934, EC 6.3.3.3). Catalysed by dethiobiotin synthetase: DMT42_05260.
  Biotin => Biotinyl-5'-AMP. ATP + Biotin <=> Diphosphate + Biotinyl-5'-AMP (R01074, EC 6.3.4.15). Catalysed by BirA family transcriptional regulator, biotin operon repressor / biotin---[acetyl-CoA-carboxylase] ligase: DMT42_24530.
  Biotinyl-5'-AMP => Holo-[carboxylase]. Biotinyl-5'-AMP + Apo-[carboxylase] <=> AMP + Holo-[carboxylase] (R05145, EC 6.3.4.15). Catalysed by BirA family transcriptional regulator, biotin operon repressor / biotin---[acetyl-CoA-carboxylase] ligase: DMT42_24530.

[Compounds on the reference map, across all species]
L-Lysine; Urea; Biotin; 7,8-Diaminononanoate; Pimeloyl-CoA; 8-Amino-7-oxononanoate; Malonyl-[acyl-carrier protein]; Biotinyl-CoA; Dethiobiotin; Pimelate; Biocytin; Biotinyl-5'-AMP; Holo-[carboxylase]; Malonyl-[acp] methyl ester; Pimeloyl-[acyl-carrier protein]; Pimeloyl-[acyl-carrier protein] methyl ester; 3-Ketoglutaryl-[acp] methyl ester; 3-Hydroxyglutaryl-[acp] methyl ester; Enoylglutaryl-[acp] methyl ester; Glutaryl-[acp] methyl ester; 3-Ketopimeloyl-[acp] methyl ester; 3-Hydroxypimeloyl-[acp] methyl ester; Enoylpimeloyl-[acp] methyl ester; Bisnorbiotin; Tetranorbiotin; Biotin sulfoxide; Biotin sulfone; Long-chain acyl-[acyl-carrier protein]; 8-Amino-7-(carboxyamino)nonanoate

[Modules complete in this genome]
  Biotin biosynthesis, pimeloyl-ACP/CoA => biotin (M00123)

[Related pathways]
  Fatty acid biosynthesis; Lysine degradation
